Organism: Elaeis guineensis
Source: MapMan bin assignment (PLAZA 5.0)

Subgroup 1 (4):
p5.00_sc00095_p0050, p5.00_sc00041_p0053, p5.00_sc00217_p0033, p5.00_sc00127_p0094

Subgroup 2 (3):
p5.00_sc00099_p0130, p5.00_sc01410_p0001, p5.00_sc00003_p0117

Subgroup 3 (3):
p5.00_sc00032_p0135, p5.00_sc00211_p0003, p5.00_sc00021_p0014

Subgroup 4 (1):
p5.00_sc00007_p0113

MapMan bin: Cytoskeleton organisation > microfilament network > actin-membrane compartment interaction > NET-type actin-membrane nexus protein families
Identifier: 20.2.5.1
Parent bin: Cytoskeleton organisation > microfilament network > actin-membrane compartment interaction
Child terms with annotated genes: Cytoskeleton organisation > microfilament network > actin-membrane compartment interaction > NET-type actin-membrane nexus protein families > actin-binding protein (NET1) (4); Cytoskeleton organisation > microfilament network > actin-membrane compartment interaction > NET-type actin-membrane nexus protein families > actin-binding protein (NET2) (3); Cytoskeleton organisation > microfilament network > actin-membrane compartment interaction > NET-type actin-membrane nexus protein families > actin-binding protein (NET3) (3); Cytoskeleton organisation > microfilament network > actin-membrane compartment interaction > NET-type actin-membrane nexus protein families > actin-binding protein (NET4) (1)
